Organism: Cryptosporidium meleagridis. Proteins placed by automatic annotation (unreviewed entries).

Sub-pathway: D-glyceraldehyde 3-phosphate and acetaldehyde from 2-deoxy-alpha-D-ribose 1-phosphate
Step 2 of 2: deoxyribose-phosphate aldolase (EC 4.1.2.4). Genes: CmeUKMEL1_11605 (A0A2P4Z2S0)
  2-deoxy-D-ribose 5-phosphate = D-glyceraldehyde 3-phosphate + acetaldehyde [RHEA:12821]

Pathway: 2-deoxy-D-ribose 1-phosphate degradation (carbohydrate degradation) in Cryptosporidium meleagridis.
